A KEGG organism pathway
Organism: Frischella perrara (Prokaryotes > Bacteria > other Gammaproteobacteria > Frischella)
Projected from a reference pathway through KEGG orthologs, so not all of it need apply to this organism.

Interactions and regulation (reference wiring, genes placed by orthology)
Key: -> activation, -| inhibition, => induced expression, =| repressed expression, --- binding, -+- dissociation, ..> indirect effect, -/- lost interaction, ... state change.
the complex of FPB0191_02073 [fliN] + FPB0191_02074 [fliM] + FPB0191_02080 [fliG] ..> the complex of FPB0191_00262 [motA] + FPB0191_00261 [motB]
Dipeptide -> FPB0191_00462 [dppA]

Genes
FPB0191_00462: ABC-type dipeptide transport system, periplasmic component [K12368]
FPB0191_02080: flagellar motor switch protein FliG [K02410]
FPB0191_02074: flagellar motor switch protein FliM [K02416]
FPB0191_02073: flagellar motor switch protein FliN [K02417]
FPB0191_00262: flagellar motor stator protein MotA [K02556]
FPB0191_00261: Flagellar motor protein [K02557]

This pathway is Bacterial chemotaxis - Frischella perrara.
KEGG pathway fpp02030
Class: Cellular Processes > Cell motility

Chemotaxis is the process by which cells sense chemical gradients in their environment and then move towards more favorable conditions. In chemotaxis, events at the receptors control autophosphorylation of the CheA histidine kinase, and the phosphohistidine is the substrate for the response regulator CheY, which catalyzes the transfer of the phosphoryl group to a conserved aspartate. The resulting CheY-P can interact with the switch mechanism in the motor. This interaction causes a change in behavior, such as in direction or speed of rotation of flagella.
